L-leucine biosynthesis in Oceanospirillum multiglobuliferum

Class: Amino-acid biosynthesis. Proteins placed by automatic annotation (unreviewed entries).

Sub-pathway: L-leucine from 3-methyl-2-oxobutanoate
Step 1 of 4: 2-isopropylmalate synthase (EC 2.3.3.13). Genes: leuA (BTE48_04915, A0A1T4LY76), leuA (BTE48_09260, A0A1T4PSZ9)
  3-methyl-2-oxobutanoate + acetyl-CoA + H2O = (2S)-2-isopropylmalate + CoA + H(+) [RHEA:21524]
Step 2 of 4: 3-isopropylmalate dehydratase (EC 4.2.1.33). Genes: leuD (BTE48_01655, A0A1T4LKB2), leuC (BTE48_01660, A0A1T4LKK1)
  (2R,3S)-3-isopropylmalate = (2S)-2-isopropylmalate [RHEA:32287]
Step 3 of 4: 3-isopropylmalate dehydrogenase (EC 1.1.1.85). Genes: leuB (BTE48_01650, A0A1T4LJV6), BTE48_17200 (A0A1V4T1P3)
  (2R,3S)-3-isopropylmalate + NAD(+) = 4-methyl-2-oxopentanoate + CO2 + NADH [RHEA:32271]
Step 4 of 4: branched-chain-amino-acid transaminase (EC 2.6.1.42). Genes: ilvE (BTE48_03900, A0A1T4Q8X4)
  L-leucine + 2-oxoglutarate = 4-methyl-2-oxopentanoate + L-glutamate [RHEA:18321]
  L-valine + 2-oxoglutarate = 3-methyl-2-oxobutanoate + L-glutamate [RHEA:24813]
  L-isoleucine + 2-oxoglutarate = (S)-3-methyl-2-oxopentanoate + L-glutamate [RHEA:24801]
